Organism: Deinococcus aerius. Proteins placed by automatic annotation (unreviewed entries).

Sub-pathway: agmatine from L-arginine
Step 1 of 1: arginine decarboxylase (EC 4.1.1.19). Genes: speA (DAERI_110093, A0A2I9DP49)
  L-arginine + H(+) = agmatine + CO2 [RHEA:17641]

Pathway: agmatine biosynthesis (amine and polyamine biosynthesis) in Deinococcus aerius.
